Pathway: O-Antigen nucleotide sugar biosynthesis - Gemella sanguinis
KEGG pathway gsa00541
Organism: Gemella sanguinis (Prokaryotes > Bacteria > Bacilli > Gemella)
Projected from a reference pathway through KEGG orthologs, so not all of it need apply to this organism.
Only part of this genome's gene assignments is listed here.
Class: Metabolism > Glycan biosynthesis and metabolism

Reactions:
  UDP-N-acetyl-alpha-D-glucosamine <=> UDP-N-acetyl-D-mannosamine (R00420, EC 5.1.3.14). Catalysed by UDP-N-acetylglucosamine 2-epimerase (non-hydrolysing): FOC50_04695.
  N-Acetylneuraminate => N-Acetyl-D-mannosamine. N-Acetylneuraminate <=> N-Acetyl-D-mannosamine + Pyruvate (R01811, EC 4.1.3.3). Catalysed by N-acetylneuraminate lyase: FOC50_03985.
  D-Glucose 1-phosphate <=> UDP-glucose. UTP + D-Glucose 1-phosphate <=> Diphosphate + UDP-glucose (R00289, EC 2.7.7.9). Catalysed by UTP--glucose-1-phosphate uridylyltransferase: galU (FOC50_03445).
  N-Acetyl-alpha-D-glucosamine 1-phosphate => UDP-N-acetyl-alpha-D-glucosamine. UTP + N-Acetyl-alpha-D-glucosamine 1-phosphate <=> Diphosphate + UDP-N-acetyl-alpha-D-glucosamine (R00416, EC 2.7.7.23). Catalysed by bifunctional UDP-N-acetylglucosamine pyrophosphorylase / glucosamine-1-phosphate N-acetyltransferase: glmU (FOC50_06890).
